MapMan bin: Redox homeostasis > thiol-based redox regulation
Species: Daucus carota
Database: MapMan bin assignment (PLAZA 5.0)
Identifier: 10.4
Parent bin: Redox homeostasis
Child terms with annotated genes: Redox homeostasis > thiol-based redox regulation > thioredoxin reductase activities (6); Redox homeostasis > thiol-based redox regulation > peroxiredoxin activities (10); Redox homeostasis > thiol-based redox regulation > thioredoxin activities (33); Redox homeostasis > thiol-based redox regulation > methionine sulfoxide reductase activities (8)

Redox homeostasis > thiol-based redox regulation > thioredoxin reductase activities (6):
DCAR_003000 DCAR_006352 DCAR_009067 DCAR_011194 DCAR_016698 DCAR_020497

Redox homeostasis > thiol-based redox regulation > peroxiredoxin activities (10):
- DCAR_002310
- DCAR_011918
- DCAR_012063
- DCAR_012064
- DCAR_013432
- DCAR_016922
- DCAR_020783
- DCAR_023383
- DCAR_024773
- DCAR_027179

Redox homeostasis > thiol-based redox regulation > thioredoxin activities (33):
DCAR_001289, DCAR_002593, DCAR_003087, DCAR_003538, DCAR_004175, DCAR_007084, DCAR_007125, DCAR_007780, DCAR_009468, DCAR_009509, DCAR_009514, DCAR_009671, DCAR_010094, DCAR_010512, DCAR_011166, DCAR_011983, DCAR_013697, DCAR_013836, DCAR_016568, DCAR_017326, DCAR_017514, DCAR_018046, DCAR_019092, DCAR_019851, DCAR_020157,
DCAR_022451, DCAR_025980, DCAR_031060, DCAR_031061, DCAR_031063, DCAR_031064, DCAR_031110, DCAR_031839

Redox homeostasis > thiol-based redox regulation > methionine sulfoxide reductase activities (8):
- DCAR_002428
- DCAR_014635
- DCAR_020167
- DCAR_009460
- DCAR_017585
- DCAR_021598
- DCAR_021499
- DCAR_001763
